One subsystem of EMBL GEMs Mycoplasma primatum ATCC 25948, a genome-scale metabolic model of Mycoplasma primatum ATCC 25948: 40 reactions and 5 genes.
The model file names no subsystems; reactions are grouped by the subsystem or pathway that their identifiers have in BiGG, VMH, KEGG or MetaCyc, so a group may be only a fragment of its pathway.

1. 3  AMP transport inout via proton symport
   3'-AMP [extracellular space] + H+ [extracellular space] <-> H+ [cytosol] + 3'-AMP [cytosol]

2. 3  CMP transport in via proton symport
   3'-cmp [extracellular space] + H+ [extracellular space] <-> H+ [cytosol] + 3'-cmp [cytosol]

3. Guanosine 3  phsophate transport inout via proton symport
   3'-GMP [extracellular space] + H+ [extracellular space] <-> H+ [cytosol] + 3'-GMP [cytosol]

4. 3  UMP transport in via proton symport
   3'-UMP [extracellular space] + H+ [extracellular space] <-> H+ [cytosol] + 3'-UMP [cytosol]

5. Agmatine/putrescine antiporter (periplasm)
   Putrescine [cytosol] + Agmatine [periplasm] <-> Agmatine [cytosol] + Putrescine [periplasm]

6. L-aspartate transport via ABC system, EC 3.6.3.21
   ATP [cytosol] + H2O [cytosol] + L-Aspartate [extracellular space] -> ADP [cytosol] + L-Aspartate [cytosol] + H+ [cytosol] + Phosphate [cytosol]

7. Calcium efflux  via ABC system, EC 3.6.3, 3.6.3.8
   ATP [cytosol] + Calcium [cytosol] + H2O [cytosol] -> ADP [cytosol] + H+ [cytosol] + Phosphate [cytosol] + Calcium [extracellular space]
   Genes: WP_029513632.1

8. Calcium transport inout via proton antiporter
   Calcium [cytosol] + H+ [extracellular space] <-> H+ [cytosol] + Calcium [extracellular space]

9. Chloride transport via proton antiport (2:1) (periplasm)
   H+ [cytosol] + 2 Chloride [extracellular space] <-> 2 Chloride [cytosol] + H+ [extracellular space]

10. COAt
   CoA [extracellular space] <-> CoA [cytosol]

11. Copper transport via ABC system, EC 3.6.3.4
   ATP [cytosol] + H2O [cytosol] + Cu2+ [extracellular space] -> ADP [cytosol] + Cu2+ [cytosol] + H+ [cytosol] + Phosphate [cytosol]

12. Dodecanoate transport via proton symport
   Dodecanoate (n-C12:0) [periplasm] + H+ [periplasm] -> Dodecanoate (n-C12:0) [cytosol] + H+ [cytosol]

13. Dipeptide transport via ABC system  cgly
   ATP [cytosol] + H2O [cytosol] + Cys-Gly [extracellular space] -> ADP [cytosol] + Cys-Gly [cytosol] + H+ [cytosol] + Phosphate [cytosol]

14. DTMP transport inout via proton symport
   DTMP [extracellular space] + H+ [extracellular space] <-> DTMP [cytosol] + H+ [cytosol]

15. Ferric iron uptake, plasma membrane
   Fe3+ [extracellular space] -> Fe3+ [cytosol]

16. Folate transport via proton simport
   H+ [extracellular space] + Folate [extracellular space] <-> H+ [cytosol] + Folate [cytosol]

17. Glucose 1 phosphate transport via phosphate antiport
   2 Phosphate [cytosol] + D-Glucose 1-phosphate [extracellular space] -> D-Glucose 1-phosphate [cytosol] + 2 Phosphate [extracellular space]

18. L-glutamine transport via ABC system, EC 3.6.3.21
   ATP [cytosol] + H2O [cytosol] + L-Glutamine [extracellular space] -> ADP [cytosol] + L-Glutamine [cytosol] + H+ [cytosol] + Phosphate [cytosol]

19. Glycerol-3-phosphate : phosphate antiporter
   Phosphate [cytosol] + Glycerol 3-phosphate [extracellular space] -> Glycerol 3-phosphate [cytosol] + Phosphate [extracellular space]

20. Hexadecanoate transport via proton symport
   H+ [periplasm] + Hexadecanoate (n-C16:0) [periplasm] -> H+ [cytosol] + Hexadecanoate (n-C16:0) [cytosol]

21. L-histidine transport via ABC system, EC 3.6.3.21
   ATP [cytosol] + H2O [cytosol] + L-Histidine [extracellular space] -> ADP [cytosol] + H+ [cytosol] + L-Histidine [cytosol] + Phosphate [cytosol]

22. L-isoleucine transport via ABC system
   ATP [cytosol] + H2O [cytosol] + L-Isoleucine [extracellular space] -> ADP [cytosol] + H+ [cytosol] + L-Isoleucine [cytosol] + Phosphate [cytosol]

23. L-leucine transport via ABC system
   ATP [cytosol] + H2O [cytosol] + L-Leucine [extracellular space] -> ADP [cytosol] + H+ [cytosol] + L-Leucine [cytosol] + Phosphate [cytosol]

24. L-methionine transport via ABC system
   ATP [cytosol] + H2O [cytosol] + L-Methionine [extracellular space] -> ADP [cytosol] + H+ [cytosol] + L-Methionine [cytosol] + Phosphate [cytosol]

25. Magnesium transport in/out via permease (no H+)
   Magnesium [extracellular space] -> Magnesium [cytosol]
   Genes: WP_029513648.1

26. Manganese transport via ABC system, EC 3.6.3.35
   ATP [cytosol] + H2O [cytosol] + Mn2+ [extracellular space] -> ADP [cytosol] + H+ [cytosol] + Mn2+ [cytosol] + Phosphate [cytosol]

27. O-antigen unit (O5) translocase
   H+ [periplasm] + Undecaprenyl diphosphate galactose-rhamnose-mannose-abequose-acetyl [cytosol] -> H+ [cytosol] + Undecaprenyl diphosphate galactose-rhamnose-mannose-abequose-acetyl [periplasm]

28. O-antigen unit (O5) translocase
   Undecaprenyl diphosphate galactose-rhamnose-mannose-abequose-acetyl [periplasm] -> Undecaprenyl diphosphate galactose-rhamnose-mannose-abequose-acetyl [extracellular space]

29. Octadecanoate transport via proton symport
   H+ [periplasm] + Octadecanoate (n-C18:0) [periplasm] -> H+ [cytosol] + Octadecanoate (n-C18:0) [cytosol]

30. Octadecenoate transport via proton symport
   H+ [periplasm] + Octadecenoate (n-C18:1) [periplasm] -> H+ [cytosol] + Octadecenoate (n-C18:1) [cytosol]

31. Riboflavin transport in via proton symport
   H+ [extracellular space] + Riboflavin [extracellular space] -> H+ [cytosol] + Riboflavin [cytosol]

32. Sulfur diffusion
   Sulfur [extracellular space] <-> Sulfur [cytosol]
   Genes: none (spontaneous)

33. Thymine transport inout via proton symport
   H+ [extracellular space] + Thymine [extracellular space] <-> H+ [cytosol] + Thymine [cytosol]

34. L tryptophan reversible transport via proton symport
   H+ [extracellular space] + L-Tryptophan [extracellular space] <-> H+ [cytosol] + L-Tryptophan [cytosol]

35. Tetradecanoate transport via proton symport
   H+ [periplasm] + Tetradecanoate (n-C14:0) [periplasm] -> H+ [cytosol] + Tetradecanoate (n-C14:0) [cytosol]

36. L tyrosine reversible transport via proton symport
   H+ [extracellular space] + L-Tyrosine [extracellular space] <-> H+ [cytosol] + L-Tyrosine [cytosol]

37. L-valine transport via ABC system
   ATP [cytosol] + H2O [cytosol] + L-Valine [extracellular space] -> ADP [cytosol] + H+ [cytosol] + Phosphate [cytosol] + L-Valine [cytosol]

38. Zinc transport via ABC system, EC 3.6.3.5
   ATP [cytosol] + H2O [cytosol] + Zinc [extracellular space] -> ADP [cytosol] + H+ [cytosol] + Phosphate [cytosol] + Zinc [cytosol]

39. Cobalt transport via ABC system
   ATP [cytosol] + H2O [cytosol] + Co2+ [extracellular space] -> ADP [cytosol] + Co2+ [cytosol] + H+ [cytosol] + Phosphate [cytosol]
   Genes: WP_029513852.1 and WP_029513853.1 and WP_029513854.1

40. Cobalt (Co+2) transport via diffusion (extracellular to cytoplasm)
   Co2+ [cytosol] <-> Co2+ [extracellular space]

Subsystem: Transport